L-phenylalanine biosynthesis in Faecalibacter rhinopitheci

Class: Amino-acid biosynthesis. Proteins placed by automatic annotation (unreviewed entries).

Sub-pathway: phenylpyruvate from prephenate
Step 1 of 1: prephenate dehydratase (EC 4.2.1.51). Genes: IM532_10420 (A0A8J7G6Q8)
  prephenate + H(+) = 3-phenylpyruvate + CO2 + H2O [RHEA:21648]
